# Vesicle trafficking > post-Golgi trafficking > coat protein recruiting

Organism: Amborella trichopoda
Source: MapMan bin assignment (PLAZA 5.0)

Vesicle trafficking > post-Golgi trafficking > coat protein recruiting > ARF-GTPase (3):
ATR0580G164, ATR0665G235, ATR0829G130

Vesicle trafficking > post-Golgi trafficking > coat protein recruiting > ARF-GTPase guanyl-nucleotide exchange (5):
ATR0605G087, ATR0006G069, ATR0584G206, ATR0810G017, ATR0665G621

Vesicle trafficking > post-Golgi trafficking > coat protein recruiting > ARF-GTPase activation (7):
ATR0618G136, ATR0165G040, ATR0068G023, ATR0618G028, ATR0693G358, ATR0582G329, ATR0559G121

Identifier: 22.3.2
Parent bin: Vesicle trafficking > post-Golgi trafficking
Child terms with annotated genes: Vesicle trafficking > post-Golgi trafficking > coat protein recruiting > ARF-GTPase (3); Vesicle trafficking > post-Golgi trafficking > coat protein recruiting > ARF-GTPase guanyl-nucleotide exchange (5); Vesicle trafficking > post-Golgi trafficking > coat protein recruiting > ARF-GTPase activation (7)
